Glycerol fermentation in Phanerochaete carnosa HHB-10118-sp

Class: Polyol metabolism. Proteins placed by automatic annotation (unreviewed entries).

Sub-pathway: glycerone phosphate from glycerol (oxidative route)
Step 2 of 2: glycerone kinase (EC 2.7.1.29); triokinase (EC 2.7.1.28). Genes: PHACADRAFT_263729 (K5ULB2)
  dihydroxyacetone + ATP = dihydroxyacetone phosphate + ADP + H(+) [RHEA:15773]
  D-glyceraldehyde + ATP = D-glyceraldehyde 3-phosphate + ADP + H(+) [RHEA:13941]
